Folate biosynthesis - Rickettsia africae
KEGG pathway raf00790
Organism: Rickettsia africae (Prokaryotes > Bacteria > Alphaproteobacteria > Rickettsia)
Genes are placed on KEGG's reference pathway by orthology. The organism may not use every step.
Class: Metabolism > Metabolism of cofactors and vitamins

[PreQ1 biosynthesis, GTP => 7-Aminomethyl-7-deazaguanine (module M00988, complete in this genome)]
1. GTP => Formamidopyrimidine nucleoside triphosphate. GTP + H2O <=> Formamidopyrimidine nucleoside triphosphate (R00428, EC 3.5.4.16). Catalysed by GTP cyclohydrolase IA: folE (RAF_ORF0489).
2. Formamidopyrimidine nucleoside triphosphate => 2,5-Diaminopyrimidine nucleoside triphosphate. Formamidopyrimidine nucleoside triphosphate + H2O <=> 2,5-Diaminopyrimidine nucleoside triphosphate + Formate (R05046, EC 3.5.4.16). Catalysed by GTP cyclohydrolase IA: folE.
3. 2,5-Diaminopyrimidine nucleoside triphosphate <=> 2,5-Diamino-6-(5'-triphosphoryl-3',4'-trihydroxy-2'-oxopentyl)-amino-4-oxopyrimidine (R05048, EC 3.5.4.16). Catalysed by GTP cyclohydrolase IA: folE.
4. 2,5-Diamino-6-(5'-triphosphoryl-3',4'-trihydroxy-2'-oxopentyl)-amino-4-oxopyrimidine => 7,8-Dihydroneopterin 3'-triphosphate. 7,8-Dihydroneopterin 3'-triphosphate + H2O <=> 2,5-Diamino-6-(5'-triphosphoryl-3',4'-trihydroxy-2'-oxopentyl)-amino-4-oxopyrimidine (R04639, EC 3.5.4.16). Catalysed by GTP cyclohydrolase IA: folE.
5. 7,8-Dihydroneopterin 3'-triphosphate => 6-Carboxy-5,6,7,8-tetrahydropterin. 7,8-Dihydroneopterin 3'-triphosphate + H2O <=> 6-Carboxy-5,6,7,8-tetrahydropterin + Acetaldehyde + Triphosphate (R09959, EC 4.1.2.50). Catalysed by 6-pyruvoyltetrahydropterin/6-carboxytetrahydropterin synthase: RAF_ORF0217.
6. 6-Carboxy-5,6,7,8-tetrahydropterin => 7-Carboxy-7-carbaguanine. 6-Carboxy-5,6,7,8-tetrahydropterin <=> 7-Carboxy-7-carbaguanine + Ammonia (R10002, EC 4.3.99.3). Catalysed by 7-carboxy-7-deazaguanine synthase: nrdG (RAF_ORF0845).
7. 7-Carboxy-7-carbaguanine => 7-Cyano-7-carbaguanine. 2 ATP + Ammonia + 7-Carboxy-7-carbaguanine <=> 2 AMP + 2 Diphosphate + 7-Cyano-7-carbaguanine (R09978, EC 6.3.4.20). Catalysed by 7-cyano-7-deazaguanine synthase: exsB (RAF_ORF0976).
8. 7-Cyano-7-carbaguanine => 7-Aminomethyl-7-carbaguanine. 7-Aminomethyl-7-carbaguanine + 2 NADP+ <=> 7-Cyano-7-carbaguanine + 2 NADPH + 2 H+ (R07605, EC 1.7.1.13). Catalysed by 7-cyano-7-deazaguanine reductase: RAF_ORF0098.

[Tetrahydrofolate biosynthesis, GTP => THF (module M00126, partly present)]
1. GTP => Formamidopyrimidine nucleoside triphosphate. Reaction R00428 (folE), as in step 1 of module M00988.
2. Formamidopyrimidine nucleoside triphosphate => 2,5-Diaminopyrimidine nucleoside triphosphate. Reaction R05046 (folE), as in step 2 of module M00988.
3. 2,5-Diaminopyrimidine nucleoside triphosphate => 2,5-Diamino-6-(5'-triphosphoryl-3',4'-trihydroxy-2'-oxopentyl)-amino-4-oxopyrimidine. Reaction R05048 (folE), as in step 3 of module M00988.
4. 2,5-Diamino-6-(5'-triphosphoryl-3',4'-trihydroxy-2'-oxopentyl)-amino-4-oxopyrimidine => 7,8-Dihydroneopterin 3'-triphosphate. Reaction R04639 (folE), as in step 4 of module M00988.
5. 7,8-Dihydroneopterin 3'-triphosphate => Dihydroneopterin phosphate. Reaction R04638. No gene is listed for this step.
6. Dihydroneopterin phosphate => 7,8-Dihydroneopterin. Reaction R04621. No gene is listed for this step.
7. 7,8-Dihydroneopterin => 6-(Hydroxymethyl)-7,8-dihydropterin. Reaction R03504. No gene is listed for this step.
8. 6-(Hydroxymethyl)-7,8-dihydropterin => 6-Hydroxymethyl-7,8-dihydropterin diphosphate. Reaction R03503. No gene is listed for this step.
9. From the product of step 7: 6-(Hydroxymethyl)-7,8-dihydropterin => Dihydropteroate. Reaction R03066. No gene is listed for this step.
10. From the product of step 8: 6-Hydroxymethyl-7,8-dihydropterin diphosphate => Dihydropteroate. Reaction R03067. No gene is listed for this step.
11. Dihydropteroate => Dihydrofolate. ATP + Dihydropteroate + L-Glutamate <=> ADP + Orthophosphate + Dihydrofolate (R02237, EC 6.3.2.12, 6.3.2.17). Catalysed by dihydrofolate synthase / folylpolyglutamate synthase: folC (RAF_ORF0626).
12. Dihydrofolate <=> Tetrahydrofolate. Tetrahydrofolate + NAD+ <=> Dihydrofolate + NADH + H+ (R00936, EC 1.5.1.3). Catalysed by dihydrofolate reductase: folA (RAF_ORF0031). Alternatively: Tetrahydrofolate + NADP+ <=> Dihydrofolate + NADPH + H+ (R00939, EC 1.5.1.3). Catalysed by dihydrofolate reductase: folA.

[Further reactions]
7,8-Dihydroneopterin 3'-triphosphate => 6-Pyruvoyltetrahydropterin. 7,8-Dihydroneopterin 3'-triphosphate <=> 6-Pyruvoyltetrahydropterin + Triphosphate (R04286, EC 4.2.3.12). Catalysed by 6-pyruvoyltetrahydropterin/6-carboxytetrahydropterin synthase: RAF_ORF0217.
Dihydrofolate <=> Folate. Dihydrofolate + NAD+ <=> Folate + NADH + H+ (R02235, EC 1.5.1.3). Catalysed by dihydrofolate reductase: folA.
Folate => Tetrahydrofolate. Tetrahydrofolate + 2 NAD+ <=> Folate + 2 NADH + 2 H+ (R00937, EC 1.5.1.3). Catalysed by dihydrofolate reductase: folA.
Tetrahydrofolate <=> THF-L-glutamate. ATP + Tetrahydrofolate + L-Glutamate <=> ADP + Orthophosphate + THF-L-glutamate (R00942, EC 6.3.2.17). Catalysed by dihydrofolate synthase / folylpolyglutamate synthase: folC.
Folate => Tetrahydrofolate. Tetrahydrofolate + 2 NADP+ <=> Folate + 2 NADPH + 2 H+ (R00940, EC 1.5.1.3). Catalysed by dihydrofolate reductase: folA.
Dihydrofolate <=> Folate. Dihydrofolate + NADP+ <=> Folate + NADPH + H+ (R02236, EC 1.5.1.3). Catalysed by dihydrofolate reductase: folA.
7,8-Dihydrobiopterin => Tetrahydrobiopterin. Tetrahydrobiopterin + NADP+ <=> 7,8-Dihydrobiopterin + NADPH + H+ (R11765, EC 1.5.1.3). Catalysed by dihydrofolate reductase: folA.
THF-polyglutamate <=> THF-polyglutamate. ATP + THF-polyglutamate(n) + L-Glutamate <=> ADP + Orthophosphate + THF-polyglutamate(n+1) (R04241, EC 6.3.2.17). Catalysed by dihydrofolate synthase / folylpolyglutamate synthase: folC.

[Modules complete in this genome]
PreQ1 biosynthesis, GTP => 7-Aminomethyl-7-deazaguanine (M00988)
